Pyrimidine synthesis in Erysipelothrix rhusiopathiae ATCC 19414
Subsystem of AGORA2 Erysipelothrix rhusiopathiae ATCC 19414, a genome-scale metabolic model of Erysipelothrix rhusiopathiae ATCC 19414, version 2.01. It holds 18 reactions and 11 genes.

- ATP + L-glutamine + H2O + UTP → ADP + CTP + L-glutamate + 2 H+ + phosphate in the cytosol. CTP Synthase (Glutamine) (EC 6.3.4.2), encoded by HMPREF0357_RS03720.
- Orotate + 5-Phospho-alpha-D-ribose 1-diphosphate → Orotidine 5-phosphate + Diphosphate in the cytosol. Orotidine-5-phosphate pyrophosphate phosphoribosyltransferase (EC 2.4.2.10), encoded by HMPREF0357_RS03180.
- H+ + Orotidine 5-phosphate → CO2 + UMP in the cytosol. Orotidine-5-Phosphate Decarboxylase (EC 4.1.1.23), encoded by HMPREF0357_RS03185.
- ATP + Uridine → ADP + H+ + UMP in the cytosol. Uridine Kinase (ATP:Uridine) (EC 2.7.1.213, 2.7.1.48), encoded by HMPREF0357_RS00320.
- Cytidine + dCTP → CMP + dCDP + H+ in the cytosol. cytidine kinase (dCTP:Cytidine) (EC 2.7.1.48), encoded by HMPREF0357_RS00320.
- Cytidine + dUTP → CMP + dUDP + H+ in the cytosol. cytidine kinase (dUTP:Cytidine) (EC 2.7.1.48), encoded by HMPREF0357_RS00320.
- Cytidine + dATP → CMP + dADP + H+ in the cytosol. cytidine kinase (dATP:Cytidine) (EC 2.7.1.48), encoded by HMPREF0357_RS00320.
- Cytidine + dGTP → CMP + dGDP + H+ in the cytosol. cytidine kinase (dGTP:Cytidine) (EC 2.7.1.48), encoded by HMPREF0357_RS00320.
- Cytidine + dTTP → CMP + dTDP + H+ in the cytosol. cytidine kinase (dTTP:Cytidine) (EC 2.7.1.48), encoded by HMPREF0357_RS00320.
- GTP + Uridine → GDP + H+ + UMP in the cytosol. uridine kinase (GTP:Uridine) (EC 2.7.1.48), encoded by HMPREF0357_RS00320.
- ITP(3-) + Uridine → H+ + IDP(3-) + UMP in the cytosol. uridine kinase (ITP:Uridine) (EC 2.7.1.48), encoded by HMPREF0357_RS00320.
- Uridine + UTP → H+ + UDP + UMP in the cytosol. uridine kinase (UTP:Uridine) (EC 2.7.1.48), encoded by HMPREF0357_RS00320.
- dCTP + Uridine → dCDP + H+ + UMP in the cytosol. uridine kinase (dCTP:Uridine) (EC 2.7.1.48), encoded by HMPREF0357_RS00320.
- dUTP + Uridine → dUDP + H+ + UMP in the cytosol. uridine kinase (dUTP:Uridine) (EC 2.7.1.48), encoded by HMPREF0357_RS00320.
- dATP + Uridine → dADP + H+ + UMP in the cytosol. uridine kinase (dATP:Uridine) (EC 2.7.1.48), encoded by HMPREF0357_RS00320.
- dGTP + Uridine → dGDP + H+ + UMP in the cytosol. uridine kinase (dGTP:Uridine) (EC 2.7.1.48), encoded by HMPREF0357_RS00320.
- dTTP + Uridine → dTDP + H+ + UMP in the cytosol. uridine kinase (dTTP:Uridine) (EC 2.7.1.48), encoded by HMPREF0357_RS00320.
- alpha-D-Ribose 5-phosphate + uracil ⇌ H2O + Pseudouridine 5-phosphate in the cytosol. yUMP synthetase (EC 4.2.1.70), encoded by (HMPREF0357_RS06275 and HMPREF0357_RS02175) or ((HMPREF0357_RS01660 or HMPREF0357_RS06465 or HMPREF0357_RS07190) and HMPREF0357_RS05100 and unknown genes and HMPREF0357_RS02655 and unknown gene).

Genes: HMPREF0357_RS03720, HMPREF0357_RS03185, HMPREF0357_RS03180, HMPREF0357_RS00320, HMPREF0357_RS06275, HMPREF0357_RS02175, HMPREF0357_RS01660, HMPREF0357_RS06465, HMPREF0357_RS07190, HMPREF0357_RS05100, HMPREF0357_RS02655